DUMP biosynthesis in Elysia chlorotica

Class: Pyrimidine metabolism. Proteins placed by automatic annotation (unreviewed entries).

Sub-pathway: dUMP from dCTP (dUTP route)
Step 2 of 2: dUTP diphosphatase (EC 3.6.1.23). Genes: EGW08_007395 (A0A3S1BJ52)
  dUTP + H2O = dUMP + diphosphate + H(+) [RHEA:10248]
